Organism: Zea mays
Source: MapMan bin assignment (PLAZA 5.0)

Genes assigned to this bin (1):
- LOC100284315 (small nucleolar ribonucleoprotein complex subunit)

MapMan bin: Protein biosynthesis > ribosome biogenesis > small ribosomal subunit (SSU) > SSU processome > pre-40S ribosomal subunit nuclear assembly > UtpA module > assembly factor (SWA1)
Identifier: 17.1.3.2.1.2.3
Parent bin: Protein biosynthesis > ribosome biogenesis > small ribosomal subunit (SSU) > SSU processome > pre-40S ribosomal subunit nuclear assembly > UtpA module
